Ligand: selenop
Organism: Danio rerio

Receptors in cell-cell communication lists:
- lrp5: listed by ConnectomeDB2025; inferred from the human pair; PMID 37166989
- lrp6: listed by ConnectomeDB2025; inferred from the human pair; PMID 37166989
- lrp8: listed by ConnectomeDB2025; inferred from the human pair; PMID 37435859